Pathway: Viral life cycle - HIV-1 - Desulfotalea psychrophila
KEGG pathway dps03250
Organism: Desulfotalea psychrophila (Prokaryotes > Bacteria > Thermodesulfobacteriota > Desulfotalea)
Derived from the reference map by orthology, which does not show that the pathway is active here.
Class: Genetic Information Processing > Information processing in viruses

[Genes]
DP1645: probable peptidyl-prolyl cis-trans isomerase [K03767; EC 5.2.1.8]
